# Viral life cycle - HIV-1 - Petaurus breviceps papuanus (sugar glider)
KEGG pathway pbrv03250
Organism: Petaurus breviceps papuanus (sugar glider) (Eukaryotes > Animals > Mammals > other Metatheria)
Derived from the reference map by orthology, which does not show that the pathway is active here.
Class: Genetic Information Processing > Information processing in viruses

Interactions and regulation (reference wiring, genes placed by orthology):
Key: -> activation, -| inhibition, => induced expression, =| repressed expression, --- binding, -+- dissociation, ..> indirect effect, -/- lost interaction, ... state change.
HGS --- TSG101
PPIA --- TNPO3
TNPO3 --- CPSF6
CPSF6 --- TNPO3
TNPO3 --- PPIA
AFF4 --- CDK9; CCNT2/CCNT1; ELL/ELL2/ELL3; MLLT1/MLLT3
CDK9 phosphorylates NELFA/NELFB/NELFCD and SUPT4H1/SUPT5H

Genes:
FURIN (138169305): furin [K01349; EC 3.4.21.75]
CDK9 (138147189): (RefSeq) cyclin-dependent kinase 9 [K02211; EC 2.7.11.22, 2.7.11.23]
PPIA (138149062): peptidyl-prolyl cis-trans isomerase A (cyclophilin A) [K03767; EC 5.2.1.8]
138161614: C-C chemokine receptor type 5-like [K04180]
CXCR4 (138146123): C-X-C chemokine receptor type 4 [K04189]
EP300 (138173026): E1A/CREB-binding protein [K04498; EC 2.3.1.48]
CREBBP (138175958): E1A/CREB-binding protein [K04498; EC 2.3.1.48]
KAT2A (138145974): histone acetyltransferase [K06062; EC 2.3.1.48]
KAT2B (138161675): histone acetyltransferase [K06062; EC 2.3.1.48]
CD4 (138171975): T-cell surface glycoprotein CD4 [K06454]
BST2 (138160293): bone marrow stromal cell antigen 2 [K06731]
PIN1 (138157514): peptidyl-prolyl cis-trans isomerase NIMA-interacting 1 [K09578; EC 5.2.1.8]
MAP1B (138158774): microtubule-associated protein 1 [K10429]
MAP1S (138174622): microtubule-associated protein 1 [K10429]
MAP1A (138175463): microtubule-associated protein 1 [K10429]
SMARCB1 (138167735): SWI/SNF-related matrix-associated actin-dependent regulator of chromatin subfamily B member 1 [K11648]
138165729: E3 SUMO-protein ligase RanBP2 [K12172; EC 2.3.2.-]
HGS (138142938): hepatocyte growth factor-regulated tyrosine kinase substrate [K12182]
TSG101 (138149793): ESCRT-I complex subunit TSG101 [K12183]
CHMP6 (138142953): charged multivesicular body protein 6 [K12195]
VPS4A (138159276): vacuolar protein-sorting-associated protein 4 [K12196]
VPS4B (138170727): vacuolar protein-sorting-associated protein 4 [K12196]
PDCD6IP (138158533): programmed cell death 6-interacting protein [K12200]
XPO1 (138146880): exportin-1 [K14290]
NUP153 (138164569): nuclear pore complex protein Nup153 [K14296]
CPSF6 (138155907): cleavage and polyadenylation specificity factor subunit 6/7 [K14398]
SUPT4H1 (138145835): transcription elongation factor SPT4 [K15171]
SUPT5H (138154070): transcription elongation factor SPT5 [K15172]
NELFA (138148432): negative elongation factor A [K15179]
NELFB (138149573): negative elongation factor B [K15180]
NELFCD (138149460): negative elongation factor C/D [K15181]
ELL (138144391): RNA polymerase II elongation factor ELL [K15183]
ELL2 (138158855): RNA polymerase II elongation factor ELL [K15183]
ELL3 (138175467): RNA polymerase II elongation factor ELL [K15183]
AFF4 (138173767): AF4/FMR2 family member 4 [K15185]
MLLT1 (138157343): YEATS domain-containing protein 1/3 [K15187]
MLLT3 (138161299): YEATS domain-containing protein 1/3 [K15187]
CCNT2 (138146110): cyclin T [K15188]
CCNT1 (138164697): cyclin T [K15188]
TNPO3 (138160580): transportin-3 [K15436]
BICD2 (138158512): protein bicaudal D [K18739]
BICD1 (138166400): protein bicaudal D [K18739]
138172441: protein bicaudal D [K18739]
138143012: C->U-editing enzyme APOBEC3 [K18750; EC 3.5.4.-]
SAMHD1 (138153497): deoxynucleoside triphosphate triphosphohydrolase SAMHD1 [K22544; EC 3.1.5.-]
PSIP1 (138163197): PC4 and SFRS1-interacting protein [K25057]
SERINC5 (138167448): serine incorporator 5 [K25655]
MDFIC (138176283): MyoD family inhibitor domain-containing protein [K27688]
